Pathway: Acarbose and validamycin biosynthesis - Corynebacterium kutscheri
KEGG pathway cku00525
Organism: Corynebacterium kutscheri (Prokaryotes > Bacteria > Actinomycetota > Corynebacterium)
Genes are placed on KEGG's reference pathway by orthology. The organism may not use every step.
Class: Metabolism > Biosynthesis of other secondary metabolites

[Reactions]
  D-Glucose 1-phosphate => dTDP-glucose. dTTP + D-Glucose 1-phosphate <=> Diphosphate + dTDP-glucose (R02328, EC 2.7.7.24). Catalysed by glucose-1-phosphate thymidylyltransferase: rmlA (UL82_01090).
  dTDP-glucose => dTDP-4-oxo-6-deoxy-D-glucose. dTDP-glucose <=> dTDP-4-oxo-6-deoxy-D-glucose + H2O (R06513, EC 4.2.1.46). Catalysed by dTDP-glucose 4,6-dehydratase: rmlB (UL82_01100).
